GMP biosynthesis in Sandaracinobacter neustonicus

Class: Purine metabolism. Proteins placed by automatic annotation (unreviewed entries).

Sub-pathway: GMP from XMP (L-Gln route)
Step 1 of 1: GMP synthase (glutamine-hydrolyzing) (EC 6.3.5.2). Genes: guaA (FJQ54_06900, A0A501XNZ1)
  XMP + L-glutamine + ATP + H2O = GMP + L-glutamate + AMP + diphosphate + 2 H(+) [RHEA:11680]
